Organism: Paraburkholderia bannensis. Proteins placed by automatic annotation (unreviewed entries).

Member: tRNA (guanine(46)-N(7))-methyltransferase (EC 2.1.1.33). Genes: trmB (F4827_000329, A0A7W9TUK8)
  guanosine(46) in tRNA + S-adenosyl-L-methionine = N(7)-methylguanosine(46) in tRNA + S-adenosyl-L-homocysteine [RHEA:42708]

Pathway: N(7)-methylguanine-tRNA biosynthesis (trna modification) in Paraburkholderia bannensis.
